Organism: Brassica napus
Source: MapMan bin assignment (PLAZA 5.0)

Genes assigned to this bin (11):
A04p00380, A05p42450, A06p37640, A07p26190, A09p26570, A09p54860, C04p30220, C05p62110, C06p28540, C07p40580, C08p37730

MapMan bin: Phytohormone action > gibberellin > perception and signal transduction > receptor protein (GID1)
Identifier: 11.6.2.1
Parent bin: Phytohormone action > gibberellin > perception and signal transduction
